5-phospho-alpha-D-ribose 1-diphosphate biosynthesis in Homo sapiens

Class: Metabolic intermediate biosynthesis. Proteins placed by automatic annotation (unreviewed entries).

Sub-pathway: 5-phospho-alpha-D-ribose 1-diphosphate from D-ribose 5-phosphate (route I)
Step 1 of 1: ribose-phosphate diphosphokinase (EC 2.7.6.1). Genes: B2R860, A0A140VK41, PRPS1 (A0A2R8Y7H4)
  D-ribose 5-phosphate + ATP = 5-phospho-alpha-D-ribose 1-diphosphate + AMP + H(+) [RHEA:15609]

Not placed at a step:
Other members. Genes: Q53FW2, PRPS1L1 (A0A0B4J207)
